Pathway: Glycerolipid metabolism - Brassica napus (rape)
KEGG pathway bna00561
Organism: Brassica napus (rape) (Eukaryotes > Plants > Eudicots > Mustard family)
Projected from a reference pathway through KEGG orthologs, so not all of it need apply to this organism.
Class: Metabolism > Lipid metabolism

[Triacylglycerol biosynthesis (module M00089, complete in this genome)]
1. sn-Glycerol 3-phosphate => 1-Acyl-sn-glycerol 3-phosphate. sn-Glycerol 3-phosphate + Acyl-CoA <=> 1-Acyl-sn-glycerol 3-phosphate + CoA (R00851, EC 2.3.1.15). Catalysed by glycerol-3-phosphate O-acyltransferase: 106367117, 106441653, 106381951, 106387548, 106418974; glycerol-3-phosphate O-acyltransferase 3/4: 106365755, 106453780, 106371616, 106375261; glycerol-3-phosphate acyltransferase: 106370865, 106447658, 106358370, 106429324, 106345512, 106354755, 106370914, 106426094, 106438654, 106435728, 106435729, 106422882, 106429323, 106435594, 106453443, 106434955, 106434164, 106434165, 106432203, 106426630, 106427079, 106377375, 106388796, 106388797, 106400894, 106402301, 106405634, 106405546, 106415493, 106419242, 111206381, 111201229.
2. 1-Acyl-sn-glycerol 3-phosphate => Phosphatidate. Phosphatidate + CoA <=> 1-Acyl-sn-glycerol 3-phosphate + Acyl-CoA (R02241, EC 2.3.1.51). Catalysed by 1-acyl-sn-glycerol-3-phosphate acyltransferase: 106441094, 106408949, 106408950; lysocardiolipin and lysophospholipid acyltransferase: 106353658, 106446845, 106425241, 106425247, 106451924, 106387253, 106417661, 111211440, 111211718; lysophospholipid acyltransferase: 106358563, 106351974, 106366531, 106445570; lysophosphatidic acid acyltransferase / lysophosphatidylinositol acyltransferase: 106380147, 106410641, 106376348, 106368197, 106353228, 106353607; TAG lipase / steryl ester hydrolase / phospholipase A2 / LPA acyltransferase: 106356852, 106445914, 106428475, 106424050, 106377451, 106372515, 106372666, 106389096, 106410713, 111204220.
3. Phosphatidate => 1,2-Diacyl-sn-glycerol. Phosphatidate + H2O <=> 1,2-Diacyl-sn-glycerol + Orthophosphate (R02239, EC 3.1.3.4). Catalysed by phosphatidate phosphatase LPIN: 106349531, 106452750, 106447071, 106427967, 106396594, 106406681, 111215781; diacylglycerol diphosphate phosphatase / phosphatidate phosphatase: 106412189, 106349443, 106382859, 106438945, 106397630, 106365467, 106432056, 106436130, 111216077.
4. 1,2-Diacyl-sn-glycerol => Triacylglycerol. Triacylglycerol + CoA <=> 1,2-Diacyl-sn-glycerol + Acyl-CoA (R02251, EC 2.3.1.20). Catalysed by diacylglycerol O-acyltransferase 1: 106352950, 106375527, 106436339, 106382435, 106402120, 106406949; diacylglycerol O-acyltransferase 2, plant: 106437924, 106349051, 106448222, 106440098; diacylglycerol O-acyltransferase 3, plant: 106360550, 106415474, 106360549, 106415468.

[Acylglycerol degradation (module M00098, complete in this genome)]
1. Triacylglycerol => 1,2-Diacyl-sn-glycerol. Triacylglycerol + H2O <=> 1,2-Diacyl-sn-glycerol + Fatty acid (R02250, EC 3.1.1.3). Catalysed by TAG lipase / steryl ester hydrolase / phospholipase A2 / LPA acyltransferase: 106356852, 106445914, 106428475, 106424050, 106377451, 106372515, 106372666, 106389096, 106410713, 111204220.
2. 1,2-Diacyl-sn-glycerol => 1-Acylglycerol. 1,2-Diacyl-sn-glycerol + H2O <=> 1-Acylglycerol + Fatty acid (R02687, EC 3.1.1.3). Catalysed by TAG lipase / steryl ester hydrolase / phospholipase A2 / LPA acyltransferase: 106356852, 106445914, 106428475, 106424050, 106377451, 106372515, 106372666, 106389096, 106410713, 111204220.
3. 1-Acylglycerol => Glycerol. 1-Acylglycerol + H2O <=> Glycerol + Fatty acid (R01351, EC 3.1.1.23). Catalysed by acylglycerol lipase: 106379636, 106379637, 106361998, 106353702, 106370520, 106383764, 106448793, 106354286, 106451713, 106372197, 106447472, 106399003, 106399005, 106381736, 106387664, 106398353, 106402494, 106406708, 106406770, 106447471, 106447932, 106450277, 106378602, 111210230, 111210414, 111212371, 106362132, 106372397, 106424636.

[Sulfoquinovosyldiacylglycerol (SQDG) biosynthesis, glucose-1P => SQDG (module M01048, complete in this genome)]
1. D-Glucose 1-phosphate => UDP-glucose. UTP + D-Glucose 1-phosphate <=> Diphosphate + UDP-glucose (R00289, EC 2.7.7.9). Catalysed by UTP---glucose-1-phosphate uridylyltransferase: 106360814, 106368116.
2. UDP-glucose => UDP-6-sulfoquinovose. UDP-glucose + Sulfite <=> UDP-6-sulfoquinovose + H2O (R05775, EC 3.13.1.1). Catalysed by UDP-sulfoquinovose synthase: 106364202, 106368764, 106410744, 106423381.
3. UDP-6-sulfoquinovose + 1,2-Diacyl-sn-glycerol => Sulfoquinovosyldiacylglycerol. UDP-6-sulfoquinovose + 1,2-Diacyl-sn-glycerol <=> Sulfoquinovosyldiacylglycerol + UDP (R06867). Catalysed by sulfoquinovosyltransferase: 106435170, 106427391, 106435863, 106433829.

[Further reactions]
- sn-Glycerol 3-phosphate => Glycerol. sn-Glycerol 3-phosphate + H2O <=> Glycerol + Orthophosphate (R00841, EC 3.1.3.21). Catalysed by (DL)-glycerol-3-phosphatase: 106406940, 106440864, 106402182, 106371526.
- Glycerol => sn-Glycerol 3-phosphate. ATP + Glycerol <=> ADP + sn-Glycerol 3-phosphate (R00847, EC 2.7.1.30). Catalysed by glycerol kinase: 106353368, 106354846, 106430773, 106376655, 106398438, 111207160.
- 1-Acyl-sn-glycerol 3-phosphate => 1-Acylglycerol. 1-Acyl-sn-glycerol 3-phosphate + H2O <=> 1-Acylglycerol + Orthophosphate (R11527, EC 3.1.3.106). Catalysed by 2-lysophosphatidate phosphatase: 106431248.
- 1,2-Diacyl-sn-glycerol => Phosphatidate. ATP + 1,2-Diacyl-sn-glycerol <=> ADP + Phosphatidate (R02240, EC 2.7.1.107). Catalysed by diacylglycerol kinase (ATP): 106359141, 106347935, 106348192, 106357701, 106368797, 106368843, 106438584, 106422770, 106445409, 106415073, 106447950, 106436710, 106380516, 106375910, 106377606, 106382911, 106380430, 106380515, 106384992, 106385015, 106392327, 106388809, 106387192, 106409688, 111211784, 106363742.
- 1,2-Diacyl-3-beta-D-galactosyl-sn-glycerol => Digalactosyl-diacylglycerol. 1,2-Diacyl-3-beta-D-galactosyl-sn-glycerol + UDP-alpha-D-galactose <=> Digalactosyl-diacylglycerol + UDP (R04469, EC 2.4.1.241). Catalysed by digalactosyldiacylglycerol synthase: 106365523, 106434959, 106452493, 106372022, 111215733.
- Digalactosyl-diacylglycerol => 1,2-Diacyl-3-beta-D-galactosyl-sn-glycerol. Digalactosyl-diacylglycerol + H2O <=> 1,2-Diacyl-3-beta-D-galactosyl-sn-glycerol + D-Galactose (R04470, EC 3.2.1.22). Catalysed by alpha-galactosidase: 106367968, 106368090, 106380528, 106380533, 106384971, 106384972, 106396524, 106396847, 111213341, 111213342, 111204257, 111210464.
- 1,2-Diacyl-3-beta-D-galactosyl-sn-glycerol => 1,2-Diacyl-3-O-[beta-D-galactosyl-(1->6)-beta-D-galactosyl]-sn-glycerol. 2 1,2-Diacyl-3-beta-D-galactosyl-sn-glycerol <=> 1,2-Diacyl-3-O-[beta-D-galactosyl-(1->6)-beta-D-galactosyl]-sn-glycerol + 1,2-Diacyl-sn-glycerol (R04472, EC 2.4.1.184). Catalysed by galactolipid galactosyltransferase: 106452997, 106346084, 106352869, 106400574.
- 1,2-Diacyl-sn-glycerol => 1,2-Diacyl-3-beta-D-galactosyl-sn-glycerol. UDP-alpha-D-galactose + 1,2-Diacyl-sn-glycerol <=> UDP + 1,2-Diacyl-3-beta-D-galactosyl-sn-glycerol (R02691, EC 2.4.1.46). Catalysed by 1,2-diacylglycerol 3-beta-galactosyltransferase: 106354743, 106368692, 106423395, 106366315, 106425766, 106372755, 106375399, 106392218, 106420497, 111204520.
- 1,2-Diacyl-sn-glycerol => Triacylglycerol. Phospholipid + 1,2-Diacyl-sn-glycerol <=> Lysophospholipid + Triacylglycerol (R05333, EC 2.3.1.158). Catalysed by phospholipid:diacylglycerol acyltransferase: 106377188, 106372279, 106406534, 111211845.
- Glycerone => Glycerone phosphate. ATP + Glycerone <=> ADP + Glycerone phosphate (R01011, EC 2.7.1.29). Catalysed by triose/dihydroxyacetone kinase / FAD-AMP lyase (cyclizing): 106360538.
- D-Glyceraldehyde <=> D-Glycerate. D-Glyceraldehyde + NAD+ + H2O <=> D-Glycerate + NADH + H+ (R01752, EC 1.2.1.3). Catalysed by aldehyde dehydrogenase (NAD+): 106356928, 106350219, 106367573, 106451630, 106436226, 106436221, 106448277, 106371894, 106376343, 106385763, 106385764, 106401513, 106397452, 106396546, 106401674, 106402141, 106411351, 106414927, 106411109, 106408937, 111205211; aldehyde dehydrogenase family 7 member A1: 106377328, 106443300.
- D-Glycerate => 3-Phospho-D-glycerate. ATP + D-Glycerate <=> ADP + 3-Phospho-D-glycerate (R01514, EC 2.7.1.31). Catalysed by D-glycerate 3-kinase: 106353364, 106354849, 106354852, 106445942, 106376658, 106376661, 106398485, 111211600.
- Glycerol <=> D-Glyceraldehyde. Glycerol + NADP+ <=> D-Glyceraldehyde + NADPH + H+ (R01041, EC 1.1.1.2). Catalysed by alcohol dehydrogenase (NADP+): 106433282, 111207852, 106433804, 106427166, 106451053, 106451054, 106365328, 106427725.

[Other genes on the map]
- 106383367: golgin subfamily

[Modules complete in this genome]
- Acylglycerol degradation (M00098)
- Triacylglycerol biosynthesis (M00089)
- Sulfoquinovosyldiacylglycerol (SQDG) biosynthesis, glucose-1P => SQDG (M01048)
